Organism: Lupinus albus
Source: MapMan bin assignment (PLAZA 5.0)

Genes assigned to this bin (5):
Lalb_Chr03g0025541, Lalb_Chr23g0265351, Lalb_Chr08g0246661, Lalb_Chr01g0002421, Lalb_Chr19g0138751

MapMan bin: Protein biosynthesis > ribosome biogenesis > small ribosomal subunit (SSU) > SSU proteome > component RPS25
Identifier: 17.1.3.1.26
Parent bin: Protein biosynthesis > ribosome biogenesis > small ribosomal subunit (SSU) > SSU proteome
